A KEGG organism pathway
Organism: Paenibacillus sophorae (Prokaryotes > Bacteria > Bacilli > Paenibacillus)
Projected from a reference pathway through KEGG orthologs, so not all of it need apply to this organism.

Reaction sequence 1:
(1) D-Galactose <=> alpha-D-Galactose (R10619, EC 5.1.3.3). Catalysed by aldose 1-epimerase: KP014_26345, KP014_16080.
(2) alpha-D-Galactose => alpha-D-Galactose 1-phosphate. ATP + alpha-D-Galactose <=> ADP + alpha-D-Galactose 1-phosphate (R01092, EC 2.7.1.6). Catalysed by galactokinase: KP014_10115, KP014_11610.
(3) alpha-D-Galactose 1-phosphate + UDP-glucose <=> UDP-alpha-D-galactose + D-Glucose 1-phosphate. UDP-glucose + alpha-D-Galactose 1-phosphate <=> D-Glucose 1-phosphate + UDP-alpha-D-galactose (R00955, EC 2.7.7.12). Catalysed by UDPglucose--hexose-1-phosphate uridylyltransferase: KP014_11620.
(4) UDP-alpha-D-galactose <=> UDP-glucose. UDP-glucose <=> UDP-alpha-D-galactose (R00291, EC 5.1.3.2). Catalysed by UDP-glucose 4-epimerase: KP014_25595, galE (KP014_07645), galE (KP014_11615).

Further reactions:
- D-Galactonate => 2-Dehydro-3-deoxy-D-galactonate. D-Galactonate <=> 2-Dehydro-3-deoxy-D-galactonate + H2O (R03033, EC 4.2.1.6). Catalysed by galactonate dehydratase: dgoD (KP014_02185).
- 2-Dehydro-3-deoxy-D-galactonate => 2-Dehydro-3-deoxy-6-phospho-D-galactonate. ATP + 2-Dehydro-3-deoxy-D-galactonate <=> ADP + 2-Dehydro-3-deoxy-6-phospho-D-galactonate (R03387, EC 2.7.1.58). Catalysed by 2-dehydro-3-deoxygalactonokinase: KP014_02200.
- D-Tagatose 6-phosphate <=> D-Tagatose 1,6-bisphosphate. D-Tagatose 6-phosphate + ATP <=> D-Tagatose 1,6-bisphosphate + ADP (R03236, EC 2.7.1.11). Catalysed by 6-phosphofructokinase 1: pfkA (KP014_13530); 6-phosphofructokinase 2: KP014_13015.
- D-Tagatose 1,6-bisphosphate <=> Glycerone phosphate + D-Glyceraldehyde 3-phosphate (R01069, EC 4.1.2.40). Catalysed by tagatose 1,6-diphosphate aldolase: KP014_18280.
- D-Tagatose 6-phosphate <=> D-Tagatose 1,6-bisphosphate. CTP + D-Tagatose 6-phosphate <=> CDP + D-Tagatose 1,6-bisphosphate (R03237, EC 2.7.1.11). Catalysed by 6-phosphofructokinase 1: pfkA; 6-phosphofructokinase 2: KP014_13015.
- D-Tagatose 6-phosphate <=> D-Tagatose 1,6-bisphosphate. UTP + D-Tagatose 6-phosphate <=> UDP + D-Tagatose 1,6-bisphosphate (R03238, EC 2.7.1.11). Catalysed by 6-phosphofructokinase 1: pfkA; 6-phosphofructokinase 2: KP014_13015.
- D-Tagatose 6-phosphate <=> D-Tagatose 1,6-bisphosphate. ITP + D-Tagatose 6-phosphate <=> IDP + D-Tagatose 1,6-bisphosphate (R03239, EC 2.7.1.11). Catalysed by 6-phosphofructokinase 1: pfkA; 6-phosphofructokinase 2: KP014_13015.
- alpha-D-Glucose <=> alpha-D-Glucose 6-phosphate. ATP + alpha-D-Glucose <=> ADP + alpha-D-Glucose 6-phosphate (R01786, EC 2.7.1.2). Catalysed by glucokinase: KP014_04085.
- alpha-D-Galactosyl-(1->3)-1D-myo-inositol <=> D-Galactose + myo-Inositol. alpha-D-Galactosyl-(1->3)-1D-myo-inositol + H2O <=> myo-Inositol + D-Galactose (R01194, EC 3.2.1.22). Catalysed by alpha-galactosidase: KP014_17030; alpha-galactosidase: KP014_07220, KP014_11350.
- Raffinose => Sucrose. Raffinose + H2O <=> D-Galactose + Sucrose (R01103, EC 3.2.1.22). Catalysed by alpha-galactosidase: KP014_17030; alpha-galactosidase: KP014_07220, KP014_11350.
- Sucrose => D-Glucose + D-Fructose. Sucrose + H2O <=> D-Fructose + D-Glucose (R00801, EC 3.2.1.10, 3.2.1.20, 3.2.1.26). Catalysed by oligo-1,6-glucosidase: KP014_00355, KP014_05695, KP014_08870; alpha-glucosidase: KP014_01435, KP014_06020, KP014_06095, KP014_06100, KP014_10740, KP014_12850, KP014_13305, KP014_16370; beta-fructofuranosidase: KP014_24400, KP014_26705, KP014_05870, KP014_07965, KP014_08930.
- Raffinose => Melibiose. Raffinose + H2O <=> Melibiose + D-Fructose (R02410, EC 3.2.1.26). Catalysed by beta-fructofuranosidase: KP014_24400, KP014_26705, KP014_05870, KP014_07965, KP014_08930.
- Melibiose => D-Galactose + D-Glucose. Melibiose + H2O <=> D-Galactose + D-Glucose (R01101, EC 3.2.1.22). Catalysed by alpha-galactosidase: KP014_17030; alpha-galactosidase: KP014_07220, KP014_11350.
- Stachyose => D-Galactose + Raffinose. Stachyose + H2O <=> Raffinose + D-Galactose (R03634, EC 3.2.1.22). Catalysed by alpha-galactosidase: KP014_17030; alpha-galactosidase: KP014_07220, KP014_11350.
- Stachyose => D-Gal alpha 1->6D-Gal alpha 1->6D-Glucose. Stachyose + H2O <=> D-Gal alpha 1->6D-Gal alpha 1->6D-Glucose + D-Fructose (R03635, EC 3.2.1.26). Catalysed by beta-fructofuranosidase: KP014_24400, KP014_26705, KP014_05870, KP014_07965, KP014_08930.
- D-Gal alpha 1->6D-Gal alpha 1->6D-Glucose => Melibiose + D-Galactose. D-Gal alpha 1->6D-Gal alpha 1->6D-Glucose + H2O <=> D-Galactose + Melibiose (R05549, EC 3.2.1.22). Catalysed by alpha-galactosidase: KP014_17030; alpha-galactosidase: KP014_07220, KP014_11350.
- D-Glucose 1-phosphate <=> UDP-glucose. UTP + D-Glucose 1-phosphate <=> Diphosphate + UDP-glucose (R00289, EC 2.7.7.9). Catalysed by UTP--glucose-1-phosphate uridylyltransferase: galU (KP014_00565), galU (KP014_08250).
- D-Glucose 1-phosphate <=> alpha-D-Glucose 6-phosphate (R00959, EC 5.4.2.2). Catalysed by phosphoglucomutase: KP014_00980.
- 3-beta-D-Galactosyl-sn-glycerol <=> Glycerol + D-Galactose. 3-beta-D-Galactosyl-sn-glycerol + H2O <=> D-Galactose + Glycerol (R01104, EC 3.2.1.22). Catalysed by alpha-galactosidase: KP014_17030; alpha-galactosidase: KP014_07220, KP014_11350.
- Epimelibiose <=> D-Mannose + D-Galactose. Epimelibiose + H2O <=> D-Mannose + D-Galactose (R01329, EC 3.2.1.22). Catalysed by alpha-galactosidase: KP014_17030; alpha-galactosidase: KP014_07220, KP014_11350.
- Melibiitol <=> D-Sorbitol + D-Galactose. Melibiitol + H2O <=> D-Sorbitol + D-Galactose (R02926, EC 3.2.1.22). Catalysed by alpha-galactosidase: KP014_17030; alpha-galactosidase: KP014_07220, KP014_11350.

Name of this pathway: Galactose metabolism - Paenibacillus sophorae
KEGG pathway psop00052
Class: Metabolism > Carbohydrate metabolism

Modules complete in this genome:
- Galactose degradation, Leloir pathway, galactose => alpha-D-glucose-1P (M00632)
- UDP-Gal biosynthesis, Gal => UDP-Gal (M00554)
